EMBL GEMs Symbiobacterium thermophilum IAM 14863 IAM14863, a genome-scale metabolic model of Symbiobacterium thermophilum IAM 14863 IAM14863: subsystems with one or two reactions
The model file names no subsystems; reactions are grouped by the subsystem or pathway that their identifiers have in BiGG, VMH, KEGG or MetaCyc, so a group may be only a fragment of its pathway.

Glycolysis
1. Dehydrogluconokinase (2DHGLCK), EC 2.7.1.13
   ATP + 2 H+ + 2-Dehydro-D-gluconate → ADP + 6-Phospho-2-dehydro-D-gluconate  (cytosol)
   Genes: WP_011196804.1
2. Phosphogluconate 2 dehydrogenase (PGLCNDH), EC 1.1.1.43
   NADPH + 6-Phospho-2-dehydro-D-gluconate ⇌ 6-Phospho-D-gluconate + 2 H+ + NADP+  (cytosol)
   Genes: WP_011197328.1

Benzoate degradation
1. 3-oxoadipyl-CoA thiolase (3OXCOAT), EC 2.3.1.174
   CoA + 3-Oxoadipyl-CoA → Acetyl-CoA + Succinyl-CoA  (cytosol)
   Genes: WP_011194853.1 or WP_011194937.1

Urea cycle and metabolism of amino groups
1. 4-Aminobutyraldehyde:NAD+ oxidoreductase (4ABUTD), EC 1.2.1.3
   4-Aminobutanal + H2O + NADP+ → 4-Aminobutanoate + 2 H+ + NADPH  (cytosol)

Tyrosine metabolism
1. 4 carboxy 2 hydroxymuconate 6 semialdehyde dehydrogenase (4C2HM6SADH), EC 1.2.1.60
   H2O + NAD+ + 2-Hydroxy-5-carboxymethylmuconate-Semialdehyde → 2 H+ + NADH + 5-Carboxymethyl-2-hydroxymuconate  (cytosol)
2. 2-hydroxyhepta-2,4-diene-1,7-dioate isomerase (HHDDI)
   2-Hydroxyhepta-2-4-dienedioate ⇌ 2-Oxohept-3-ene-1,7-dioate  (cytosol)
   Genes: WP_011194585.1 or WP_011197067.1

Aminosugars metabolism
1. Phosphoacetylglucosamine mutase (ACGAMPM), EC 5.4.2.3
   N-Acetyl-D-glucosamine 6-phosphate ⇌ N-Acetyl-D-glucosamine 1-phosphate  (cytosol)
   Genes: WP_011194329.1

Riboflavin metabolism
1. ACP1 FMN (ACP1_FMN), EC 3.1.3.2
   FMN + H2O → Phosphate + Riboflavin  (cytosol)
   Genes: WP_011195842.1

Propanoate metabolism
1. Acetyl-CoA synthase (propionate) (ACS2), EC 6.2.1.17
   ATP + CoA + Propionate (n-C3:0) → AMP + Propanoyl-CoA + Diphosphate  (cytosol)
   Genes: WP_011195157.1
2. Propionyl-CoA carboxylase (PPCOAC), EC 6.4.1.3
   ATP + Bicarbonate + Propanoyl-CoA → ADP + H+ + (S)-Methylmalonyl-CoA + Phosphate  (cytosol)
   Genes: WP_011195708.1 or (WP_011195701.1 and WP_043713588.1)

Nucleotides
1. Adenylate kinase (d form) (ADKd)
   DAMP + DATP ⇌ 2 DADP  (cytosol)
   Genes: WP_011197169.1
2. Sulfate adenylyltransferase (SADT), EC 2.7.7.4
   ATP + H+ + Sulfate → Adenosine 5'-phosphosulfate + Diphosphate  (cytosol)
   Genes: WP_011195274.1

Thiamine metabolism
1. 4 amino 5 hydroxymethyl 2 methylpyrimidine synthetase (AHMMPS)
   5-amino-1-(5-phospho-D-ribosyl)imidazole + 2 H+ → 4-Amino-5-hydroxymethyl-2-methylpyrimidine + Glycolaldehyde + Phosphate  (cytosol)

Purine metabolism (De novo)
1. Phosphoribosylaminoimidazole carboxylase  ATP dependent (AIRC1)
   5-amino-1-(5-phospho-D-ribosyl)imidazole + ATP + CO2 + H2O → 5-amino-1-(5-phospho-D-ribosyl)imidazole-4-carboxylate + ADP + 2 H+ + Phosphate  (cytosol)
   Genes: WP_011195934.1 and WP_011195935.1

Stickland Reaction
1. D-alanine transaminase (ALATA_D), EC 2.6.1.21
   2-Oxoglutarate + D-Alanine ⇌ D-Glutamate + Pyruvate  (cytosol)
   Genes: WP_011195461.1

Glycerolipid metabolism
1. Alcohol dehydrogenase  glycerol  NADP (ALCD19y), EC 1.1.1.72
   D-Glyceraldehyde + H+ + NADPH → Glycerol + NADP+  (cytosol)
   Genes: WP_011195835.1

1 2 Propanediol Catabolism
1. Alcohol dehydrogenase Propanal (ALCD3ir), EC 1.1.1.202
   H+ + NADH + Propanal ⇌ NAD+ + 1-Propanol  (cytosol)

Tryptophan metabolism
1. Aldehyde dehydrogenase (indole-3-acetaldehyde, NAD) (ALDD20x), EC 1.2.1.3
   H2O + NAD+ + Indole 3 acetaldehyde → 2 H+ + NADH + Indole 3 acetate  (cytosol)
2. Tryptophan transaminase (TRPTA), EC 2.6.1.27
   2-Oxoglutarate + L-Tryptophan ⇌ L-Glutamate + Indolepyruvate  (cytosol)
   Genes: WP_043714143.1 or WP_083766127.1

Sulfur metabolism
1. Adenosine 5'-phosphosulfate reductase; (APSR), EC 1.8.4.10
   Adenosine 5'-phosphosulfate + Reduced thioredoxin → AMP + 2 H+ + Sulfite + Oxidized thioredoxin  (cytosol)
   Genes: WP_011195273.1
2. Thiosulfate Reductase (TSULR3e), EC 2.8.1.3
   2 Reduced glutathione + Thiosulfate ⇌ Oxidized glutathione + Hydrogen sulfide + Sulfite  (cytosol)

Urea cycle/amino group metabolism
1. Arginase (ARGN), EC 3.5.3.1
   L-Arginine + H2O → Ornithine + Urea  (cytosol)
   Genes: WP_083766116.1

Alternate Carbon and Nitrogen source, Amines and Polyamines Metabolism
1. Betaine-aldehyde dehydrogenase (BETALDHy), EC 1.2.1.8
   Betaine aldehyde + H2O + NADP+ → Glycine betaine + 2 H+ + NADPH  (cytosol)

Other Amino Acid Metabolism
1. Choline dehydrogenase (CHOLD), EC 1.1.1.1
   Choline + NAD+ → Betaine aldehyde + H+ + NADH  (cytosol)
   Genes: WP_011196175.1

Putative Transporters
1. Cyanate transport via proton symport (CYNTt2)
   Cyanate [extracellular space] + H+ [extracellular space] → Cyanate [cytosol] + H+ [cytosol]

Membrane bioenergetics
1. Menauinol oxidase  72 protons (CYTB_B3)
   4 H+ [cytosol] + 0.5 O2 [cytosol] + Menaquinol 7 [cytosol] → H2O [cytosol] + 4 H+ [extracellular space] + Menaquinone 7 [cytosol]
2. NADH dehydrogenase  Menaquinone 7  no proton (NADH4)
   H+ + NADH + Menaquinone 7 → NAD+ + Menaquinol 7  (cytosol)
   Genes: WP_083765968.1

Purine metabolism
1. Deoxyadenosine kinase (DADNK), EC 2.7.1.76
   ATP + Deoxyadenosine → ADP + DAMP + H+  (cytosol)
2. Nucleoside diphosphate kinase  ATPIDP (NDPK9), EC 2.7.4.6
   ATP + IDP → ADP + ITP  (cytosol)
   Genes: WP_011195822.1

Folate biosynthesis
1. Dihydroneopterin aldolase (DHNPA_1)
   Dihydroneopterin → Glycolaldehyde + 2 Amino 4 hydroxy 6 hydroxymethyl 7 8 dihydropteridine  (cytosol)
   Genes: WP_011197300.1
2. Dihydropteroate synthase (DHPS)
   4-Aminobenzoate + 2 Amino 4 hydroxy 6 hydroxymethyl 7 8 dihydropteridine → Dihydropteroate + H2O  (cytosol)
   Genes: WP_011197301.1

Polyprenyl Metabolism
1. Decaprenyl synthase (DPPS), EC 2.5.1.91
   Farnesyl diphosphate + 7 Isopentenyl diphosphate → 7 Diphosphate + All trans Decaprenyl diphosphate  (cytosol)
   Genes: WP_011195626.1
2. Undecaprenyl-diphosphate synthase (UDPDPS)
   Isopentenyl diphosphate + All trans Decaprenyl diphosphate → Diphosphate + Undecaprenyl diphosphate  (cytosol)
   Genes: WP_011195626.1

Fatty Acid Metabolism
1. FAO10
   ATP + 9 CoA + 7 FAD + 8 H2O + 8 NAD+ + Octadecenoate (n-C18:1) → 9 Acetyl-CoA + AMP + 7 FADH2 + 8 H+ + 8 NADH + Diphosphate  (cytosol)
2. PLIPA1E180, EC 3.1.1.32
   H2O + Phosphatidylethanolamine (dioctadecanoyl, n-C18:0) → 2-Acyl-sn-glycero-3-phosphoethanolamine (n-C18:0) + H+ + Octadecanoate (n-C18:0)  (cytosol)

Fatty acid synthesis
1. Fatty acid biosynthesis (n-C16:1) (FASC161ACP)
   2 H+ + Malonyl-[acyl-carrier protein] + Myristoyl-ACP (n-C14:0ACP) + NADPH → Acyl carrier protein + CO2 + H2O + Cis-hexadec-9-enoyl-[acyl-carrier protein] (n-C16:1) + NADP+  (cytosol)

Fructose and mannose metabolism
1. D Fructose 1 phosphate D glyceraldehyde 3 phosphate lyase (FBA2), EC 4.1.2.13
   D-Fructose 1-phosphate ⇌ Dihydroxyacetone phosphate + D-Glyceraldehyde  (cytosol)
   Genes: WP_011195376.1 or WP_011196805.1
2. Mannose 1 phosphate guanylyltransferase (MAN1PT), EC 2.7.7.13
   GTP + H+ + D-Mannose 1-phosphate → GDP-D-mannose + Diphosphate  (cytosol)
   Genes: WP_011195252.1 or WP_050742157.1

Methane metabolism
1. Formate dehydrogenase (FDH), EC 1.2.1.2
   Formate + NAD+ → CO2 + NADH  (cytosol)
   Genes: WP_011194652.1 and WP_011196719.1

Wood Ljungadhl Pathway
1. Formate Dehydrogenase(Ferredoxin dependent) (FDH7)
   CO2 + H+ + Ferredoxin (reduced form 4:2) → Formate + Ferredoxin (oxidized form 4:2)  (cytosol)
   Genes: WP_011194244.1 or WP_011194245.1 or WP_083766165.1

Respiratory chain
1. FRDO, EC 1.18.1.2
   NADP+ + Reduced ferredoxin ⇌ H+ + NADPH + Oxidized ferredoxin  (cytosol)

Glycine, serine and threonine metabolism
1. Glycine-cleavage complex (GCCa), EC 1.4.4.2
   Glycine + H+ + Lipoylprotein → CO2 + S Aminomethyldihydrolipoylprotein  (cytosol)

One carbon pool by folate
1. Glycine cleavage complex (GCCb), EC 2.1.2.10
   5,6,7,8-Tetrahydrofolate + S Aminomethyldihydrolipoylprotein → 5,10-Methylenetetrahydrofolate + Ammonium + Dihydrolipolprotein  (cytosol)
   Genes: WP_011196049.1

Glyoxylate and dicarboxylate metabolism
1. Glycolate oxidase (GLYCTO1), EC 1.1.3.15
   Glycolate + O2 → Glyoxylate + Hydrogen peroxide  (cytosol)
   Genes: WP_043713481.1
2. Serine-glyoxilate aminotransferase (SPT_syn), EC 2.6.1.45
   Glyoxylate + L-Serine ⇌ Glycine + Hydroxypyruvate  (cytosol)
   Genes: WP_011194143.1

Glutathione metabolism
1. Glutathione peridoxase (GTHPi), EC 1.11.1.9
   2 Reduced glutathione + Hydrogen peroxide → Oxidized glutathione + 2 H2O  (cytosol)
   Genes: WP_011194867.1

Channel-type facilitator
1. Potassium transport out via proton antiport (Kt3r)
   Potassium [cytosol] + H+ [extracellular space] → H+ [cytosol] + Potassium [extracellular space]
   Genes: WP_011195785.1 or WP_011195786.1 or WP_011195787.1 or WP_050742185.1 or WP_050742186.1

Photosynthesis
1. Mehler reaction (MEHLER), EC 1.6.3.2
   H+ + NADPH + 0.5 O2 → H2O + NADP+  (cytosol)
   Genes: WP_011194999.1

Nicotinate and nicotinamide metabolism
1. NAPRTase (NAPRT), EC 2.4.2.11
   H+ + Nicotinate + 5-Phospho-alpha-D-ribose 1-diphosphate → Nicotinate D-ribonucleotide + Diphosphate  (cytosol)
   Genes: WP_011196727.1

Other
1. Ammomnium proton dissociation (NH3c)
   H+ + Ammonia ⇌ Ammonium  (cytosol)
   Genes: none (spontaneous)

Biomass and maintenance functions
1. Nucleoside-triphosphatase (ATP) (NTP1), EC 3.6.4.9
   ATP + H2O → ADP + H+ + Phosphate  (cytosol)
   Genes: WP_011194638.1 or WP_011197311.1 or WP_083765994.1
2. ATP maintenance requirement (ATPM), EC 3.6.1.15, 3.6.1.3, 3.6.1.5
   ATP + H2O → ADP + H+ + Phosphate  (cytosol)
   Genes: none (spontaneous)

Nitrite metabolism
1. NTRARz
   Nitrate + Reduced thioredoxin → H2O + Nitrite + Oxidized thioredoxin  (cytosol)
   Genes: WP_011195058.1

Photorespiration/Glyoxylate Degredation
1. Oxalate decarboxylase (OXADC), EC 4.1.1.2
   H+ + Oxalate → CO2 + Formate  (cytosol)
   Genes: WP_011195397.1

Aromatic Acid Breakdown
1. Phenylacetic acid transport via outer membrane porin (PACt1)
   Phenylacetic acid [extracellular space] ⇌ Phenylacetic acid [periplasm]
   Genes: WP_070105466.1

Gluconeogenesis
1. Pyruvate dehydrogenase (lipoamide) (PDHa), EC 1.2.4.1
   H+ + Pyruvate + Lipoamide → CO2 + S-Acetyldihydrolipoamide  (cytosol)
   Genes: WP_011194545.1 and WP_011194546.1
2. Pyruvate dehydrogenase (dihydrolipoamide) reversible (PDHbr), EC 2.3.1.12
   CoA + S-Acetyldihydrolipoamide ⇌ Acetyl-CoA + Dihydrolipoamide  (cytosol)

Nucleotides and nucleic acids
1. Phosphoribosylaminoimidazole synthetase (PRAIS_1), EC 6.3.3.1
   ATP + 2-(Formamido)-N1-(5-phospho-D-ribosyl)acetamidine → ADP + 5-amino-1-(5-phospho-D-ribosyl)imidazole + H+ + Phosphate  (cytosol)
   Genes: WP_011196972.1
2. Uricase (URIC), EC 1.7.3.3
   2 H2O + O2 + Urate → Allantoin + CO2 + Hydrogen peroxide  (cytosol)

Redox Metabolism
1. Peroxidase (multiple substrates) (PRDX), EC 1.11.1.7
   Hydrogen peroxide + Methanol → Formaldehyde + 2 H2O  (cytosol)
   Genes: WP_011196539.1

Raffinose Metabolism
1. Raffinose hydrolyzing enzyme (RAFH), EC 3.2.1.26
   H2O + Raffinose → D-Fructose + Melibiose  (cytosol)
   Genes: WP_011196055.1

Pentose and glucuronate interconversions
1. RBK Dr (RBK_Dr), EC 2.7.1.16, 2.7.1.47
   ATP + D-Ribulose → ADP + H+ + D-Ribulose 5-phosphate  (cytosol)

Glycogen and sucrose metabolism
1. Sucrose phosphate synthase (SPS), EC 2.4.1.14
   D-Fructose 6-phosphate + UDPglucose → H+ + Sucrose 6-phosphate + UDP  (cytosol)
   Genes: WP_011195496.1

Alanine, aspartate and glutamate metabolism
1. Serine-pyruvate aminotransferase (SPTc), EC 2.6.1.51
   Pyruvate + L-Serine ⇌ L-Alanine + Hydroxypyruvate  (cytosol)
   Genes: WP_011194143.1

Oxidoreduction of electron transfer metabolites
1. Succinyl-coA reductase (NADPH) (SSCOARy), EC 1.2.1.76
   H+ + NADPH + Succinyl-CoA ⇌ CoA + NADP+ + Succinic semialdehyde  (cytosol)
   Genes: WP_011194855.1

FUM transport
1. Succinate:fumarate antiporter (SUCFUMt)
   Succinate [cytosol] + Fumarate [extracellular space] ⇌ Fumarate [cytosol] + Succinate [extracellular space]
   Genes: WP_011195816.1

SUC transport
1. Sucrose transport in via ABC transport (SUCRabc)
   ATP [cytosol] + H2O [cytosol] + Sucrose [extracellular space] → ADP [cytosol] + H+ [cytosol] + Phosphate [cytosol] + Sucrose [cytosol]

Cofactor and Prosthetic Group Metabolism
1. Hydrogen peroxide reductase (thioredoxin) (THIORDXi), EC 1.11.1.16
   Hydrogen peroxide + Reduced thioredoxin → 2 H2O + Oxidized thioredoxin  (cytosol)
   Genes: (WP_011194683.1 and WP_011195058.1) or (WP_011194683.1 and WP_011195861.1) or (WP_011195861.1 and WP_043714035.1)

ATP-driven transport
1. L-threonine transport via ABC system (THRabc)
   ATP [cytosol] + H2O [cytosol] + L-Threonine [extracellular space] → ADP [cytosol] + H+ [cytosol] + Phosphate [cytosol] + L-Threonine [cytosol]
   Genes: (WP_011194933.1 and WP_011194936.1 and WP_011194958.1 and WP_043714000.1) or (WP_011194956.1 and WP_011194957.1 and WP_011195743.1 and WP_011195744.1 and WP_043713330.1)

Aminosugar metabolism
1. UDP-N-acetyl-D-glucosamine 2-epimerase (Hydrolysis) (UAG2EMA), EC 5.1.3.7
   H2O + UDP-N-acetyl-D-glucosamine → N-Acetyl-D-mannosamine + H+ + UDP  (cytosol)
   Genes: WP_011194217.1

UREA CYCLE
1. Urease (UREA), EC 3.5.1.5
   2 H+ + H2O + Urea → CO2 + 2 Ammonium  (cytosol)